RNA biosynthesis > transcriptional regulation > C2C2 transcription factor superfamily > transcription factor (DOF)
Durio zibethinus, MapMan bin assignment (PLAZA 5.0)

Identifier: 15.5.1.5
Parent bin: RNA biosynthesis > transcriptional regulation > C2C2 transcription factor superfamily

Genes assigned to this bin (63):
Duzib041G0063, Duzib041G0171, Duzib068G0179, Duzib068G0524, Duzib068G0851, Duzib068G0928, Duzib068G1447, Duzib084G0390, Duzib084G0601, Duzib084G0689, Duzib084G0832, Duzib093G0179, Duzib093G0439, Duzib093G0518, Duzib093G0768, Duzib106G1722, Duzib106G1781, Duzib106G1846, Duzib114G0993, Duzib116G0771, Duzib128G0630, Duzib128G0859, Duzib128G2041, Duzib133G1568, Duzib138G1651,
Duzib147G0004, Duzib147G0402, Duzib147G1091, Duzib147G1585, Duzib150G0814, Duzib150G1172, Duzib160G0029, Duzib160G0058, Duzib160G0187, Duzib160G0530, Duzib168G0327, Duzib168G2285, Duzib170G0489, Duzib170G0602, Duzib177G0336, Duzib187G0214, Duzib187G0586, Duzib187G1010, Duzib192G0096, Duzib192G0170, Duzib192G0384, Duzib192G0664, Duzib192G0959, Duzib192G0964, Duzib205G0110,
Duzib205G0450, Duzib205G0691, Duzib205G1231, Duzib205G1810, Duzib235G0220, Duzib235G0433, Duzib235G0957, Duzib235G1055, Duzib251G0890, Duzib264G0349, Duzib264G0364, Duzib264G0983, Duzib264G1265
